KDO(2)-lipid A biosynthesis in Paracoccus lichenicola

Class: Glycolipid biosynthesis. Proteins placed by automatic annotation (unreviewed entries).

Other members. Genes: acpP (GIY56_07560, A0A6L6HPA7)
